MapMan bin: Protein biosynthesis > ribosome biogenesis > large ribosomal subunit (LSU) > LSU processome > pre-60S ribosomal subunit nuclear assembly > assembly factor (RPF1)
Species: Fragaria vesca
Database: MapMan bin assignment (PLAZA 5.0)
Identifier: 17.1.2.2.1.4
Parent bin: Protein biosynthesis > ribosome biogenesis > large ribosomal subunit (LSU) > LSU processome > pre-60S ribosomal subunit nuclear assembly

Genes assigned to this bin (2):
- FvH4_7g18100
- FvH4_7g18130
